Organism: Paralcaligenes KSB-10, genome GCF_021266465.1 (Betaproteobacteria); 22 of 26 orthologous groups of one pathway present.

- AlaS, Alanyl-tRNA synthetase (COG0013; EC 6.1.1.7): LSG25_RS04255 (WP_232743469.1, 874 aa)
  tRNA(Ala) + L-alanine + ATP = L-alanyl-tRNA(Ala) + AMP + diphosphate
- ArgS, Arginyl-tRNA synthetase (COG0018; EC 6.1.1.19): LSG25_RS15250 (WP_232741756.1, 561 aa)
  tRNA(Arg) + L-arginine + ATP = L-arginyl-tRNA(Arg) + AMP + diphosphate
- AspS, Aspartyl-tRNA synthetase (COG0173; EC 6.1.1.12): LSG25_RS17225 (WP_232742112.1, 601 aa)
  tRNA(Asp) + L-aspartate + ATP = L-aspartyl-tRNA(Asp) + AMP + diphosphate
- CysS, Cysteinyl-tRNA synthetase (COG0215; EC 6.1.1.16): LSG25_RS06780 (WP_232743925.1, 482 aa)
  tRNA(Cys) + L-cysteine + ATP = L-cysteinyl-tRNA(Cys) + AMP + diphosphate
- GatA, Asp-tRNAAsn/Glu-tRNAGln amidotransferase A subunit or related amidase (COG0154; EC 6.3.5.7): LSG25_RS12180 (WP_232741198.1, 509 aa), LSG25_RS12940 (WP_232741337.1, 451 aa), LSG25_RS17810 (WP_232742217.1, 508 aa), LSG25_RS19980 (WP_232742613.1, 475 aa)
  L-glutamyl-tRNA(Gln) + L-glutamine + ATP + H2O = L-glutaminyl-tRNA(Gln) + L-glutamate + ADP + phosphate + H(+)
- GatB, Asp-tRNAAsn/Glu-tRNAGln amidotransferase B subunit (COG0064): LSG25_RS12185 (WP_232741199.1, 484 aa)
- GatC, Asp-tRNAAsn/Glu-tRNAGln amidotransferase C subunit (COG0721): LSG25_RS12175 (WP_232741197.1, 102 aa)
- GlyS, Glycyl-tRNA synthetase beta subunit (COG0751; EC 6.1.1.14): LSG25_RS07890 (WP_232744132.1, 715 aa)
  tRNA(Gly) + glycine + ATP = glycyl-tRNA(Gly) + AMP + diphosphate
- GlyQ, Glycyl-tRNA synthetase alpha subunit (COG0752; EC 6.1.1.14): LSG25_RS07885 (WP_232744131.1, 303 aa)
  tRNA(Gly) + glycine + ATP = glycyl-tRNA(Gly) + AMP + diphosphate
- HisS, Histidyl-tRNA synthetase (COG0124; EC 6.1.1.21): LSG25_RS04205 (WP_232743460.1, 429 aa)
  tRNA(His) + L-histidine + ATP = L-histidyl-tRNA(His) + AMP + diphosphate + H(+)
- IleS, Isoleucyl-tRNA synthetase (COG0060; EC 6.1.1.5): LSG25_RS00940 (WP_232742864.1, 945 aa)
  tRNA(Ile) + L-isoleucine + ATP = L-isoleucyl-tRNA(Ile) + AMP + diphosphate
- LeuS, Leucyl-tRNA synthetase (COG0495; EC 6.1.1.4): LSG25_RS06195 (WP_232743824.1, 885 aa)
  tRNA(Leu) + L-leucine + ATP = L-leucyl-tRNA(Leu) + AMP + diphosphate
- LysU, Lysyl-tRNA synthetase (class II) (COG1190; EC 6.1.1.6): LSG25_RS01170 (WP_232742904.1, 506 aa)
  tRNA(Lys) + L-lysine + ATP = L-lysyl-tRNA(Lys) + AMP + diphosphate
- MetG, Methionyl-tRNA synthetase (COG0143; EC 6.1.1.10): LSG25_RS19155 (WP_232742457.1, 690 aa)
  tRNA(Met) + L-methionine + ATP = L-methionyl-tRNA(Met) + AMP + diphosphate
- PheS, Phenylalanyl-tRNA synthetase alpha subunit (COG0016; EC 6.1.1.20): LSG25_RS01600 (WP_232742978.1, 340 aa)
  tRNA(Phe) + L-phenylalanine + ATP = L-phenylalanyl-tRNA(Phe) + AMP + diphosphate + H(+)
- PheT, Phenylalanyl-tRNA synthetase beta subunit (COG0072; EC 6.1.1.20): LSG25_RS01605 (WP_232742979.1, 804 aa)
  tRNA(Phe) + L-phenylalanine + ATP = L-phenylalanyl-tRNA(Phe) + AMP + diphosphate + H(+)
- ProS, Prolyl-tRNA synthetase (COG0442; EC 6.1.1.15): LSG25_RS20330 (WP_232742680.1, 577 aa)
  tRNA(Pro) + L-proline + ATP = L-prolyl-tRNA(Pro) + AMP + diphosphate
- SerS, Seryl-tRNA synthetase (COG0172; EC 6.1.1.11): LSG25_RS09940 (WP_232744481.1, 451 aa)
  (1) tRNA(Ser) + L-serine + ATP = L-seryl-tRNA(Ser) + AMP + diphosphate + H(+). (2) tRNA(Sec) + L-serine + ATP = L-seryl-tRNA(Sec) + AMP + diphosphate + H(+)
- TrpS, Tryptophanyl-tRNA synthetase (COG0180; EC 6.1.1.2): LSG25_RS09035 (WP_232744323.1, 444 aa)
  tRNA(Trp) + L-tryptophan + ATP = L-tryptophyl-tRNA(Trp) + AMP + diphosphate + H(+)
- TyrS, Tyrosyl-tRNA synthetase (COG0162; EC 6.1.1.1): LSG25_RS11780 (WP_232741125.1, 409 aa)
  tRNA(Tyr) + L-tyrosine + ATP = L-tyrosyl-tRNA(Tyr) + AMP + diphosphate + H(+)
- ThrS, Threonyl-tRNA synthetase (COG0441; EC 6.1.1.3): LSG25_RS01480 (WP_232742957.1, 645 aa)
  tRNA(Thr) + L-threonine + ATP = L-threonyl-tRNA(Thr) + AMP + diphosphate + H(+)
- ValS, Valyl-tRNA synthetase (COG0525; EC 6.1.1.9): LSG25_RS04230 (WP_232743464.1, 948 aa)
  tRNA(Val) + L-valine + ATP = L-valyl-tRNA(Val) + AMP + diphosphate
Not found in this genome: AsnS (COG0017), GRS1 (COG0423), LysS (COG1384), SepRS (COG2024)

Pathway or system: Aminoacyl-tRNA synthetases.
